Pathway: Aminoacyl-tRNA biosynthesis - Leishmania mexicana
KEGG pathway lmi00970
Organism: Leishmania mexicana (Eukaryotes > Protists > Euglenozoa > Kinetoplasts)
Genes are placed on KEGG's reference pathway by orthology. The organism may not use every step.
Only part of this genome's gene assignments is listed here.
Class: Genetic Information Processing > Translation

Reactions
L-Tyrosine => L-Tyrosyl-tRNA(Tyr). ATP + L-Tyrosine + tRNA(Tyr) <=> AMP + Diphosphate + L-Tyrosyl-tRNA(Tyr) (R02918, EC 6.1.1.1). Catalysed by tyrosyl-tRNA synthetase: LMXM_14_1370.
L-Alanine => L-Alanyl-tRNA. ATP + L-Alanine + tRNA(Ala) <=> AMP + Diphosphate + L-Alanyl-tRNA (R03038, EC 6.1.1.7). Catalysed by alanyl-tRNA synthetase: LMXM_15_0690, LMXM_22_1540.
L-Arginine => L-Arginyl-tRNA(Arg). ATP + L-Arginine + tRNA(Arg) <=> AMP + Diphosphate + L-Arginyl-tRNA(Arg) (R03646, EC 6.1.1.19). Catalysed by arginyl-tRNA synthetase: LMXM_27_1310.
L-Asparagine => L-Asparaginyl-tRNA(Asn). ATP + L-Asparagine + tRNA(Asn) <=> AMP + Diphosphate + L-Asparaginyl-tRNA(Asn) (R03648, EC 6.1.1.22). Catalysed by asparaginyl-tRNA synthetase: LMXM_33_2340.
L-Cysteine => L-Cysteinyl-tRNA(Cys). ATP + L-Cysteine + tRNA(Cys) <=> AMP + Diphosphate + L-Cysteinyl-tRNA(Cys) (R03650, EC 6.1.1.16). Catalysed by cysteinyl-tRNA synthetase: LMXM_12_0250.
L-Glutamine => Glutaminyl-tRNA. ATP + L-Glutamine + tRNA(Gln) <=> AMP + Diphosphate + Glutaminyl-tRNA (R03652, EC 6.1.1.18). Catalysed by glutaminyl-tRNA synthetase: LMXM_15_1440.
Glycine => Glycyl-tRNA(Gly). ATP + Glycine + tRNA(Gly) <=> AMP + Diphosphate + Glycyl-tRNA(Gly) (R03654, EC 6.1.1.14). Catalysed by glycyl-tRNA synthetase: LMXM_36_3840.
L-Histidine => L-Histidyl-tRNA(His). ATP + L-Histidine + tRNA(His) <=> AMP + Diphosphate + L-Histidyl-tRNA(His) (R03655, EC 6.1.1.21). Catalysed by histidyl-tRNA synthetase: LMXM_29_0630.
L-Isoleucine => L-Isoleucyl-tRNA(Ile). ATP + L-Isoleucine + tRNA(Ile) <=> AMP + Diphosphate + L-Isoleucyl-tRNA(Ile) (R03656, EC 6.1.1.5). Catalysed by isoleucyl-tRNA synthetase: LMXM_36_5620.
L-Leucine => L-Leucyl-tRNA. ATP + L-Leucine + tRNA(Leu) <=> AMP + Diphosphate + L-Leucyl-tRNA (R03657, EC 6.1.1.4). Catalysed by leucyl-tRNA synthetase: LMXM_13_1100.
L-Lysine => L-Lysyl-tRNA. ATP + L-Lysine + tRNA(Lys) <=> AMP + Diphosphate + L-Lysyl-tRNA (R03658, EC 6.1.1.6). Catalysed by lysyl-tRNA synthetase, class II: LMXM_15_0230, LMXM_29_0130.
L-Methionine => L-Methionyl-tRNA. ATP + L-Methionine + tRNA(Met) <=> AMP + Diphosphate + L-Methionyl-tRNA (R03659, EC 6.1.1.10). Catalysed by methionyl-tRNA synthetase: LMXM_21_0810.
L-Methionyl-tRNA + 10-Formyltetrahydrofolate <=> Tetrahydrofolate + N-Formylmethionyl-tRNA (R03940, EC 2.1.2.9). Catalysed by methionyl-tRNA formyltransferase: LMXM_31_2240.
L-Phenylalanine => L-Phenylalanyl-tRNA(Phe). ATP + L-Phenylalanine + tRNA(Phe) <=> AMP + Diphosphate + L-Phenylalanyl-tRNA(Phe) (R03660, EC 6.1.1.20). Catalysed by phenylalanyl-tRNA synthetase alpha chain: LMXM_31_0870; phenylalanyl-tRNA synthetase beta chain: LMXM_19_1040.
L-Proline => L-Prolyl-tRNA(Pro). ATP + L-Proline + tRNA(Pro) <=> AMP + Diphosphate + L-Prolyl-tRNA(Pro) (R03661, EC 6.1.1.15). Catalysed by prolyl-tRNA synthetase: LMXM_18_1210, LMXM_18_1220.
L-Serine => L-Seryl-tRNA(Ser). ATP + L-Serine + tRNA(Ser) <=> AMP + Diphosphate + L-Seryl-tRNA(Ser) (R03662, EC 6.1.1.11). Catalysed by seryl-tRNA synthetase: LMXM_11_0100.
L-Threonine => L-Threonyl-tRNA(Thr). ATP + L-Threonine + tRNA(Thr) <=> AMP + Diphosphate + L-Threonyl-tRNA(Thr) (R03663, EC 6.1.1.3). Catalysed by threonyl-tRNA synthetase: LMXM_34_1410.
L-Tryptophan => L-Tryptophanyl-tRNA(Trp). ATP + L-Tryptophan + tRNA(Trp) <=> AMP + Diphosphate + L-Tryptophanyl-tRNA(Trp) (R03664, EC 6.1.1.2). Catalysed by tryptophanyl-tRNA synthetase: LMXM_08_29_0060, LMXM_23_0300.
L-Valine => L-Valyl-tRNA(Val). ATP + L-Valine + tRNA(Val) <=> AMP + Diphosphate + L-Valyl-tRNA(Val) (R03665, EC 6.1.1.9). Catalysed by valyl-tRNA synthetase: LMXM_29_3130.
L-Aspartate => L-Aspartyl-tRNA(Asp). tRNA(Asp) + L-Aspartate + ATP <=> L-Aspartyl-tRNA(Asp) + Diphosphate + AMP (R05577, EC 6.1.1.12). Catalysed by aspartyl-tRNA synthetase: LMXM_21_0895; aspartyl-tRNA synthetase: LMXM_29_0460.
L-Glutamate => L-Glutamyl-tRNA(Glu). tRNA(Glu) + L-Glutamate + ATP <=> L-Glutamyl-tRNA(Glu) + Diphosphate + AMP (R05578, EC 6.1.1.17). Catalysed by glutamyl-tRNA synthetase: LMXM_29_3240.
L-Serine => L-Seryl-tRNA(Sec). ATP + L-Serine + tRNA(Sec) <=> AMP + Diphosphate + L-Seryl-tRNA(Sec) (R08218, EC 6.1.1.11). Catalysed by seryl-tRNA synthetase: LMXM_11_0100.
O-Phosphoseryl-tRNA(Sec) => L-Selenocysteinyl-tRNA(Sec). O-Phosphoseryl-tRNA(Sec) + Selenophosphoric acid + H2O <=> L-Selenocysteinyl-tRNA(Sec) + 2 Orthophosphate (R08224, EC 2.9.1.2). Catalysed by O-phospho-L-seryl-tRNASec:L-selenocysteinyl-tRNA synthase: LMXM_09_0950.
